L-threonine biosynthesis in Salimicrobium halophilum

Class: Amino-acid biosynthesis. Proteins placed by automatic annotation (unreviewed entries).

Sub-pathway: L-threonine from L-aspartate
Step 1 of 5: aspartate kinase (EC 2.7.2.4). Genes: SAMN04490247_0225 (A0A1G8PVD6), SAMN04490247_0453 (A0A1G8Q8K4)
  L-aspartate + ATP = 4-phospho-L-aspartate + ADP [RHEA:23776]
Step 2 of 5: aspartate-semialdehyde dehydrogenase (EC 1.2.1.11). Genes: asd (SAMN04490247_0454, A0A1G8Q871)
  L-aspartate 4-semialdehyde + phosphate + NADP(+) = 4-phospho-L-aspartate + NADPH + H(+) [RHEA:24284]
Step 3 of 5: homoserine dehydrogenase (EC 1.1.1.3). Genes: SAMN04490247_1135 (A0A1G8RPA1), SAMN04490247_1211 (A0A1G8S389)
  L-homoserine + NADP(+) = L-aspartate 4-semialdehyde + NADPH + H(+) [RHEA:15761]
Step 4 of 5: homoserine kinase (EC 2.7.1.39). Genes: thrB (SAMN04490247_1213, A0A1G8S2D7)
  L-homoserine + ATP = O-phospho-L-homoserine + ADP + H(+) [RHEA:13985]
Step 5 of 5: threonine synthase (EC 4.2.3.1). Genes: SAMN04490247_1212 (A0A1G8S1X0), SAMN04490247_1350 (A0A1G8SC78)
  O-phospho-L-homoserine + H2O = L-threonine + phosphate [RHEA:10840]
